Gluconeogenesis in Marinomonas fungiae

Class: Carbohydrate biosynthesis. Proteins placed by automatic annotation (unreviewed entries).

Member: pyruvate, water dikinase (EC 2.7.9.2). Genes: Ga0061065_101368 (A0A0K6IHB4)
  pyruvate + ATP + H2O = phosphoenolpyruvate + AMP + phosphate + 2 H(+) [RHEA:11364]
Member: glucose-6-phosphate isomerase (EC 5.3.1.9). Genes: pgi (Ga0061065_11661, A0A0K6IT43)
  alpha-D-glucose 6-phosphate = beta-D-fructose 6-phosphate [RHEA:11816]
Member: triose-phosphate isomerase (EC 5.3.1.1). Genes: tpiA (Ga0061065_109115, A0A0K6IPZ5)
  D-glyceraldehyde 3-phosphate = dihydroxyacetone phosphate [RHEA:18585]
Member: phosphoenolpyruvate carboxykinase (ATP) (EC 4.1.1.49). Genes: pckA (Ga0061065_102290, A0A0K6IHX9)
  oxaloacetate + ATP = phosphoenolpyruvate + ADP + CO2 [RHEA:18617]
